Secondary metabolism > phenolics > flavonoid biosynthesis > polyketide/acetate pathway > hydroxyacyl-CoA dehydrogenase (HCD)
Cardamine hirsuta, MapMan bin assignment (PLAZA 5.0)

Identifier: 9.2.2.1.2
Parent bin: Secondary metabolism > phenolics > flavonoid biosynthesis > polyketide/acetate pathway

Genes assigned to this bin (1):
- CARHR057260
